Organism: Sphaerisporangium rubeum. Proteins placed by automatic annotation (unreviewed entries).

Sub-pathway: chorismate from D-erythrose 4-phosphate and phosphoenolpyruvate
Step 1 of 7: 3-deoxy-7-phosphoheptulonate synthase (EC 2.5.1.54). Genes: BJ992_003658 (A0A7X0M7E7)
  D-erythrose 4-phosphate + phosphoenolpyruvate + H2O = 7-phospho-2-dehydro-3-deoxy-D-arabino-heptonate + phosphate [RHEA:14717]
Step 2 of 7: 3-dehydroquinate synthase (EC 4.2.3.4). Genes: aroB (BJ992_002370, A0A7X0M7E2)
  7-phospho-2-dehydro-3-deoxy-D-arabino-heptonate = 3-dehydroquinate + phosphate [RHEA:21968]
Step 3 of 7: 3-dehydroquinate dehydratase (EC 4.2.1.10). Genes: aroQ (BJ992_002371, A0A7X0M606)
  3-dehydroquinate = 3-dehydroshikimate + H2O [RHEA:21096]
Step 5 of 7: shikimate kinase (EC 2.7.1.71). Genes: aroK (BJ992_002369, A0A7X0M5Q8)
  shikimate + ATP = 3-phosphoshikimate + ADP + H(+) [RHEA:13121]
Step 6 of 7: 3-phosphoshikimate 1-carboxyvinyltransferase (EC 2.5.1.19). Genes: aroA (BJ992_000022, A0A7X0I8I4), BJ992_000021 (A0A7X0I8T5), aroA (BJ992_005535, A0A7X0MAI6)
  3-phosphoshikimate + phosphoenolpyruvate = 5-O-(1-carboxyvinyl)-3-phosphoshikimate + phosphate [RHEA:21256]
Step 7 of 7: chorismate synthase (EC 4.2.3.5). Genes: aroC (BJ992_002368, A0A7X0M671)
  5-O-(1-carboxyvinyl)-3-phosphoshikimate = chorismate + phosphate [RHEA:21020]

Pathway: chorismate biosynthesis (metabolic intermediate biosynthesis) in Sphaerisporangium rubeum.
